Pathway: Folate transport and metabolism - Natranaerobius thermophilus
KEGG pathway nth04981
Organism: Natranaerobius thermophilus (Prokaryotes > Bacteria > Clostridia > Natranaerobius)
Derived from the reference map by orthology, which does not show that the pathway is active here.
Class: Organismal Systems > Digestive system

## Genes
* Nther_0436: 5-formyltetrahydrofolate cyclo-ligase [K01934; EC 6.3.3.2]
* Nther_2858: serine hydroxymethyltransferase [K00600; EC 2.1.2.1]
* Nther_0682: homocysteine S-methyltransferase [K00548; EC 2.1.1.13]
